DTTP biosynthesis in Nakamurella antarctica

Class: Pyrimidine metabolism. Proteins placed by automatic annotation (unreviewed entries).

Member: thymidylate synthase (EC 2.1.1.45). Genes: thyA (EH165_07100, A0A3G8ZL19)
  dUMP + (6R)-5,10-methylene-5,6,7,8-tetrahydrofolate = 7,8-dihydrofolate + dTMP [RHEA:12104]
